Organism: Candidatus Ruthia magnifica str. Cm (Calyptogena magnifica). Proteins placed by automatic annotation (unreviewed entries).

Sub-pathway: L-seryl-tRNA(Sec) from L-serine and tRNA(Sec)
Step 1 of 1: serine--tRNA ligase (EC 6.1.1.11). Genes: serS (Rmag_1008, A1AXQ7)
  tRNA(Ser) + L-serine + ATP = L-seryl-tRNA(Ser) + AMP + diphosphate + H(+) [RHEA:12292]
  tRNA(Sec) + L-serine + ATP = L-seryl-tRNA(Sec) + AMP + diphosphate + H(+) [RHEA:42580]

Pathway: selenocysteinyl-tRNA(Sec) biosynthesis (aminoacyl-trna biosynthesis) in Candidatus Ruthia magnifica str. Cm (Calyptogena magnifica).
